Drug metabolism - cytochrome P450 in Plantibacter sp. Leaf1
Subsystem of Plantibacter_sp__Leaf1_SEED_model (roschlec/phdproject), a genome-scale metabolic model of Plantibacter sp. Leaf1. It holds 3 reactions and 5 genes.
The model file names no subsystems; reactions are grouped by the subsystem or pathway that their identifiers have in BiGG, VMH, KEGG or MetaCyc, so a group may be only a fragment of its pathway.

1. 4-hydroxy-5-phenyltetrahydro-1,3-oxazin-2-one:NAD+ oxidoreductase, EC 1.1.1.1
   NAD + 4-Hydroxy-5-phenyltetrahydro-1,3-oxazin-2-one <=> NADH + H+ + 5-Phenyl-1,3-oxazinane-2,4-dione  (cytosol_0)
   Genes: fig|1735669.4.peg.1332 or fig|1735669.4.peg.808 or fig|1735669.4.peg.3553 or fig|1735669.4.peg.2716 or fig|1735669.4.peg.792

2. alcophosphamide:NAD+ oxidoreductase, EC 1.1.1.1
   NADH + H+ + Aldophosphamide <=> NAD + Alcophosphamide  (cytosol_0)
   Genes: fig|1735669.4.peg.792 or fig|1735669.4.peg.1332 or fig|1735669.4.peg.808 or fig|1735669.4.peg.3553 or fig|1735669.4.peg.2716

3. 2-phenyl-1,3-propanediol monocarbamate:NAD+ oxidoreductase, EC 1.1.1.1
   NAD + 2-Phenyl-1,3-propanediol monocarbamate <=> NADH + H+ + 3-Carbamoyl-2-phenylpropionaldehyde  (cytosol_0)
   Genes: fig|1735669.4.peg.3553 or fig|1735669.4.peg.2716 or fig|1735669.4.peg.1332 or fig|1735669.4.peg.808 or fig|1735669.4.peg.792